Organism: Xenopus tropicalis

Inferred computationally, by protein orthology, from the curated human pathway; names of forms and residue numbers follow that pathway's proteins.

Steps, following the curated links (steps without a link are placed after those that make their inputs):

Step 1. GALNS oligomer hydrolyses sulfate from Gal6S in keratan sulfate
Reaction: H2O + Gal(S)-GlcNAc(S)-Gal-GlcNAc(S)-Gal => SO4(2-) + Gal-GlcNAc(S)-Gal-GlcNAc(S)-Gal
Location: lysosomal lumen
Enzyme or catalyst: GALNS dimer, N-acetylgalactosamine-6-sulfatase activity (EC 3.1.6.4)
Where:
  Gal(S)-GlcNAc(S)-Gal-GlcNAc(S)-Gal = beta-D-Galp6S-(1->4)-beta-D-GlcpNAc6S-(1->3)-beta-D-Galp-(1->4)-beta-D-GlcpNAc6S-(1->3)-D-Galp
  SO4(2-) = sulfate
  Gal-GlcNAc(S)-Gal-GlcNAc(S)-Gal = beta-D-Galp-(1->4)-beta-D-GlcpNAc6S-(1->3)-beta-D-Galp-(1->4)-beta-D-GlcpNAc6S-(1->3)-D-Galp
  GALNS dimer = complex of 2 GALNS:Ca2+
  GALNS:Ca2+ = complex of OxA-GALNS, Ca2+
  OxA-GALNS: with L-3-oxoalanine (Ser) at 79
PMID: 7213753, 12888274, 1794986, 1522213, 9521684, 22940367
Followed by: step 2

Step 2. GLB1 hydrolyses a glycosaminoglycan
Reaction: H2O + Gal-GlcNAc(S)-Gal-GlcNAc(S)-Gal => GlcNAc(S)-Gal-GlcNAc(S)-Gal + alpha-D-galactose
Location: lysosomal lumen
Enzyme or catalyst: BGAL, beta-galactosidase activity (EC 3.2.1.23)
Where:
  GlcNAc(S)-Gal-GlcNAc(S)-Gal = beta-D-GlcpNAc6S-(1->3)-beta-D-Galp-(1->4)-beta-D-GlcpNAc6S-(1->3)-D-Galp
  BGAL = any of GLB1 dimer, GLB1L, glb1l2
  GLB1 dimer = complex of 2 GLB1
PMID: 5822067, 1907800, 1928092
Followed by: step 3

Step 3. GNS:Ca2+ cleaves sulfate from GlcNAc-6-sulfate units of keratan sulfate
Reaction: GlcNAc(S)-Gal-GlcNAc(S)-Gal + H2O => SO4(2-) + GlcNAc-Gal-GlcNAc(S)-Gal
Location: lysosomal lumen
Enzyme or catalyst: GNS:Ca2+, N-acetylglucosamine-6-sulfatase activity (EC 3.1.6.14)
Where:
  GlcNAc-Gal-GlcNAc(S)-Gal = beta-D-GlcpNAc-(1->3)-beta-D-Galp-(1->4)-beta-D-GlcpNAc6S-(1->3)-D-Galp
  GNS:Ca2+ = complex of OxA-GNS, Ca2+
  OxA-GNS: with L-3-oxoalanine (Ser) at 91
PMID: 20232353, 1463457, 3196333
Followed by: step 4

Step 4. HEXB cleaves the terminal GlcNAc from keratan sulfate
Reaction: H2O + GlcNAc-Gal-GlcNAc(S)-Gal => Gal-GlcNAc(S)-Gal + GlcNAc
Location: lysosomal lumen
Enzyme or catalyst: bHEXB, beta-N-acetylhexosaminidase activity (EC 3.2.1.52)
Where:
  Gal-GlcNAc(S)-Gal = beta-D-Galp-(1->4)-beta-D-GlcpNAc6S-(1->3)-D-Galp
  GlcNAc = aldehydo-N-acetyl-D-glucosamine
  bHEXB = complex of 2 HEXB dimer
  HEXB dimer = complex of 2 Mature HEXB
  Mature HEXB = complex of HEXB(50-107) {L-cystine (cross-link) at 93}, HEXB(122-311) {L-cystine (cross-link) at 137, L-cystine (cross-link) at 309}, HEXB(316-556) {L-cystine (cross-link) at 360}
PMID: 2971395

Step 5. Extracellular KSPG translocates to the lysosome for degradation
Reaction: KSPG(2) [extracellular region] => KSPG(2) [lysosomal lumen]
Where:
  KSPG(2) = any of KS(2)-FMOD, KS(2)-LUM, KS(2)-OGN, KS(2)-OMD, KS(2)-PRELP
  KS(2)-FMOD: with N4-(N-acetylamino)glucosyl-L-asparagine
  KS(2)-LUM: with N4-(N-acetylamino)glucosyl-L-asparagine
  KS(2)-OGN: with N4-(N-acetylamino)glucosyl-L-asparagine
  KS(2)-OMD: with N4-(N-acetylamino)glucosyl-L-asparagine
  KS(2)-PRELP: with N4-(N-acetylamino)glucosyl-L-asparagine
PMID: 15647514
Follows, from another pathway: KSPG is secreted from the cell

Members (11): fmod, galns, glb1, glb1l, glb1l2, gns, hexb, lum, ogn, omd, prelp

Pathway: Keratan sulfate degradation
Reactome R-XTR-2022857; GO: keratan sulfate proteoglycan catabolic process (GO:0042340)

Parent pathway: Keratan sulfate/keratin metabolism

PMID: 15647514, 2531691